Lipopolysaccharide biosynthesis in Candidatus Aquirickettsiella gammari

Class: Bacterial outer membrane biogenesis. Proteins placed by automatic annotation (unreviewed entries).

Member: 3-deoxy-8-phosphooctulonate synthase (EC 2.5.1.55). Genes: kdsA (CFE62_004460, A0A370CII3)
  D-arabinose 5-phosphate + phosphoenolpyruvate + H2O = 3-deoxy-alpha-D-manno-2-octulosonate-8-phosphate + phosphate [RHEA:14053]
Member: Kdo2-lipid IVA acyltransferase (EC 2.3.1.241). Genes: lpxL (CFE62_005275, A0A370CHW5)
  an alpha-Kdo-(2->4)-alpha-Kdo-(2->6)-lipid IVA + a fatty acyl-[ACP] = an alpha-Kdo-(2->4)-alpha-Kdo-(2->6)-(acyl)-lipid IVA + holo-[ACP] [RHEA:69396]
